O-Antigen nucleotide sugar biosynthesis - Pituophis catenifer annectens (San Diego gophersnake)
KEGG pathway pcae00541
Organism: Pituophis catenifer annectens (San Diego gophersnake) (Eukaryotes > Animals > Reptiles > Squamata)
Derived from the reference map by orthology, which does not show that the pathway is active here.
Class: Metabolism > Glycan biosynthesis and metabolism

CMP-Neu5Ac/Neu5Gc biosynthesis, animals, UDP-GlcNAc => CMP-Neu5Ac => CMP-Neu5Gc (module M00955, complete in this genome):
Step 1: UDP-N-acetyl-alpha-D-glucosamine => N-Acetyl-D-mannosamine. UDP-N-acetyl-alpha-D-glucosamine + H2O <=> N-Acetyl-D-mannosamine + UDP (R00414, EC 3.2.1.183). Catalysed by bifunctional UDP-N-acetylglucosamine 2-epimerase / N-acetylmannosamine kinase: GNE (139313127).
Step 2: N-Acetyl-D-mannosamine => N-Acetyl-D-mannosamine 6-phosphate. ATP + N-Acetyl-D-mannosamine <=> ADP + N-Acetyl-D-mannosamine 6-phosphate (R02705, EC 2.7.1.60). Catalysed by bifunctional UDP-N-acetylglucosamine 2-epimerase / N-acetylmannosamine kinase: GNE.
Step 3: N-Acetyl-D-mannosamine 6-phosphate <=> N-Acetylneuraminate 9-phosphate. N-Acetylneuraminate 9-phosphate + Orthophosphate <=> N-Acetyl-D-mannosamine 6-phosphate + Phosphoenolpyruvate + H2O (R04435, EC 2.5.1.56, 2.5.1.57). Catalysed by sialic acid synthase: NANS (139311098).
Step 4: N-Acetylneuraminate 9-phosphate => N-Acetylneuraminate. N-Acetylneuraminate 9-phosphate + H2O <=> N-Acetylneuraminate + Orthophosphate (R01805, EC 3.1.3.29). Catalysed by N-acylneuraminate-9-phosphatase: NANP (139321507).
Step 5: N-Acetylneuraminate <=> CMP-N-acetylneuraminate. CTP + N-Acetylneuraminate <=> Diphosphate + CMP-N-acetylneuraminate (R01117, EC 2.7.7.43). Catalysed by N-acylneuraminate/3-deoxy-D-glycero-D-galacto-nononate cytidylyltransferase: CMAS (139319481).
Step 6: CMP-N-acetylneuraminate => CMP-N-glycoloylneuraminate. Reaction R01115. No gene is listed for this step.

GDP-L-Fuc biosynthesis, GDP-Man => GDP-L-Fuc (module M01016, complete in this genome):
Step 1: GDP-mannose => GDP-4-dehydro-6-deoxy-D-mannose. GDP-mannose <=> GDP-4-dehydro-6-deoxy-D-mannose + H2O (R00888, EC 4.2.1.47). Catalysed by GDPmannose 4,6-dehydratase: GMDS (139316007).
Step 2: GDP-4-dehydro-6-deoxy-D-mannose => GDP-L-fucose. GDP-L-fucose + NADP+ <=> GDP-4-dehydro-6-deoxy-D-mannose + NADPH + H+ (R05692, EC 1.1.1.271). Catalysed by GDP-L-fucose synthase: GFUS (139315559).

Further reactions:
- UDP-glucose => UDP-glucuronate. UDP-glucose + H2O + 2 NAD+ <=> UDP-glucuronate + 2 NADH + 2 H+ (R00286, EC 1.1.1.22). Catalysed by UDPglucose 6-dehydrogenase: UGDH (139320358).
- dTDP-glucose => dTDP-4-oxo-6-deoxy-D-glucose. dTDP-glucose <=> dTDP-4-oxo-6-deoxy-D-glucose + H2O (R06513, EC 4.2.1.46). Catalysed by dTDP-glucose 4,6-dehydratase: TGDS (139316418).
- D-Mannose 6-phosphate => 3-Deoxy-D-glycero-D-galacto-non-2-ulopyranosonate 9-phosphate. Phosphoenolpyruvate + D-Mannose 6-phosphate + H2O <=> 3-Deoxy-D-glycero-D-galacto-non-2-ulopyranosonate 9-phosphate + Orthophosphate (R11439, EC 2.5.1.132). Catalysed by sialic acid synthase: NANS.
- 3-Deoxy-D-glycero-D-galacto-non-2-ulopyranosonate => CMP-3-deoxy-D-glycero-D-galacto-non-2-ulopyranosonate. CTP + 3-Deoxy-D-glycero-D-galacto-non-2-ulopyranosonate <=> Diphosphate + CMP-3-deoxy-D-glycero-D-galacto-non-2-ulopyranosonate (R11441, EC 2.7.7.92). Catalysed by N-acylneuraminate/3-deoxy-D-glycero-D-galacto-nononate cytidylyltransferase: CMAS.
- D-Mannose 1-phosphate <=> GDP-mannose. GTP + D-Mannose 1-phosphate <=> Diphosphate + GDP-mannose (R00885, EC 2.7.7.13). Catalysed by mannose-1-phosphate guanylyltransferase: GMPPB (139312379), GMPPA (139327353).
- N-Glycoloyl-neuraminate <=> CMP-N-glycoloylneuraminate. CTP + N-Glycoloyl-neuraminate <=> Diphosphate + CMP-N-glycoloylneuraminate (R04215, EC 2.7.7.43). Catalysed by N-acylneuraminate/3-deoxy-D-glycero-D-galacto-nononate cytidylyltransferase: CMAS.
- Ferricytochrome b5 => Ferrocytochrome b5. NADH + 2 Ferricytochrome b5 <=> NAD+ + 2 Ferrocytochrome b5 + H+ (R00100, EC 1.6.2.2). Catalysed by cytochrome-b5 reductase: CYB5R5 (139315219), 139319784, CYB5R4 (139324527), CYB5R2 (139327625).
- N-Acetylneuraminate => N-Acetyl-D-mannosamine. N-Acetylneuraminate <=> N-Acetyl-D-mannosamine + Pyruvate (R01811, EC 4.1.3.3). Catalysed by N-acetylneuraminate lyase: NPL (139313804).
- D-Glucose 1-phosphate <=> UDP-glucose. UTP + D-Glucose 1-phosphate <=> Diphosphate + UDP-glucose (R00289, EC 2.7.7.9). Catalysed by UTP--glucose-1-phosphate uridylyltransferase: UGP2 (139309023).
- N-Acetyl-alpha-D-glucosamine 1-phosphate => UDP-N-acetyl-alpha-D-glucosamine. UTP + N-Acetyl-alpha-D-glucosamine 1-phosphate <=> Diphosphate + UDP-N-acetyl-alpha-D-glucosamine (R00416, EC 2.7.7.23). Catalysed by UDP-N-acetylglucosamine/UDP-N-acetylgalactosamine diphosphorylase: UAP1 (139313759), UAP1L1 (139325641).

Modules complete in this genome:
- CMP-Neu5Ac/Neu5Gc biosynthesis, animals, UDP-GlcNAc => CMP-Neu5Ac => CMP-Neu5Gc (M00955)
- GDP-L-Fuc biosynthesis, GDP-Man => GDP-L-Fuc (M01016)
